EMBL GEMs Aeromonas schubertii WL1483: genome-scale metabolic model of Aeromonas schubertii WL1483
Built automatically with CarveMe from the RefSeq genome (Machado et al. 2018, PMID 30192979).

The model has 2121 reactions, 1420 metabolites and 1034 genes. Metabolites by compartment: cytosol 835, periplasm 324, extracellular space 261.
The model file names no subsystems; reactions are grouped by the subsystem or pathway that their identifiers have in BiGG, VMH, KEGG or MetaCyc, so a group may be only a fragment of its pathway.

Subsystems (reactions, genes):
- Exchange and demand reactions: 259, 0
- Transport, Outer Membrane Porin: 206, 9
- Transport, Inner Membrane: 182, 124
- Cofactor and Prosthetic Group Biosynthesis: 162, 160
- Glycerophospholipid metabolism: 141, 23
- Nucleotide Salvage Pathway: 134, 84
- Cell Envelope Biosynthesis: 115, 50
- Alternate Carbon Metabolism: 88, 81
- Transport: 78, 91
- Lipopolysaccharide Biosynthesis / Recycling: 68, 43
- Membrane Lipid Metabolism: 56, 29
- Transport, extracellular: 46, 40
- Inorganic Ion Transport and Metabolism: 46, 42
- Oxidative Phosphorylation: 43, 69
- Transport, Outer Membrane: 40, 15
- Arginine and proline metabolism: 36, 34
- Murein Recycling: 32, 28
- Purine and Pyrimidine Biosynthesis: 25, 25
- Glycolysis / Gluconeogenesis: 22, 32
- Reactions with no subsystem: 21, 22
- Tyrosine, Tryptophan, and Phenylalanine Metabolism: 21, 23
- Valine, leucine, and isoleucine metabolism: 19, 18
- Methionine Metabolism: 17, 17
- Histidine metabolism: 15, 14
- Nitrogen metabolism: 14, 15
- Threonine and Lysine Metabolism: 14, 21
- Cysteine Metabolism: 13, 25
- Citric Acid Cycle: 12, 18
- Murein Biosynthesis: 12, 9
- Pyruvate metabolism: 11, 14
- Folate Metabolism: 11, 11
- Alanine and Aspartate Metabolism: 10, 14
- Glycine and Serine Metabolism: 10, 13
- Pentose phosphate pathway: 9, 8
- Lysine metabolism: 8, 6
- Anaplerotic Reactions: 7, 9
- Carbohydrates and related molecules: 6, 2
- Fatty Acid Metabolism: 5, 4
- Glutamate metabolism: 5, 9
- Nucleotides and nucleic acids: 4, 1
- Amino Acid Metabolism: 4, 4
- Sulfur metabolism: 4, 4
- Methylglyoxal Metabolism: 4, 7
- NAD Metabolism: 4, 2
- Fatty Acid Degradation: 3, 4
- Amino acids and related molecules: 3, 3
- Fatty acid activation: 3, 3
- Central Metabolism: 3, 3
- Glycine, serine, alanine, and threonine metabolism: 3, 3
- Aromatic Compounds Degradation, B Ketoadipate pathway: 3, 2
- Lipids: 2, 1
- Propanoate metabolism: 2, 3
- Glycerolipid metabolism: 2, 3
- ATP-driven transport: 2, 9
- Nucleotides: 2, 1
- Riboflavin metabolism: 2, 2
- Phosphate and sulfur: 2, 1
- Glyoxylate and dicarboxylate metabolism: 2, 3
- Oxidoreduction of electron transfer metabolites: 2, 14
- Biomass and maintenance functions: 2, 4
- Respiration: 2, 1
- Aromatic Compound degradation: 2, 1
- Urea cycle and metabolism of amino groups: 1, 2
- Carbohydrate Metabolism: 1, 1
- Vitamins and Cofactor Biosynthesis: 1, 1
- Alternate Carbon, Butanediol Metabolism: 1, 0
- Purine metabolism (De novo): 1, 2
- IMP Biosynthesis: 1, 2
- Starch metabolism: 1, 1
- Alternate Carbon and Nitrogen source, Amines and Polyamines Metabolism: 1, 0
- Cellulose Metabolism: 1, 0
- Other Amino Acid Metabolism: 1, 2
- Tetrahydrobiopterin: 1, 0
- Valine, leucine and isoleucine degradation: 1, 0
- Iron uptake and metabolism: 1, 3
- Membrane bioenergetics: 1, 1
- Glyoxylate Metabolism: 1, 1
- Glycogen Metabolism: 1, 1
- Calvin cycle/Pentose phosphate pathway: 1, 1
- Glutathione metabolism: 1, 2
- Butanoate metabolism: 1, 2
- Energy Metabolism: 1, 2
- Citrate cycle (TCA cycle): 1, 1
- Starch and sucrose metabolism: 1, 1
- Polyprenyl Metabolism: 1, 1
- Inositol phosphate metabolism: 1, 0
- Inositol Metabolism: 1, 1
- Other: 1, 0
- Nitrite metabolism: 1, 1
- Arabinogalactan biosynthesis: 1, 0
- Aromatic Acid Breakdown: 1, 4
- Homogentisate Pathway: 1, 1
- Putative Transporters: 1, 1
- Vitamin B6 metabolism: 1, 1
- Alternate Carbon source: 1, 0
- SUCC transport: 1, 1
- FUM transport: 1, 2
- Sulfur Cysteine and methionine metabolism: 1, 0
- Cofactor and Prosthetic Group Metabolism: 1, 3
- Nucleotide interconversion: 1, 0
- Thiamine metabolism: 1, 0
- Tryptophan metabolism: 1, 4

Biomass reaction Biomass reaction: 0.000215957 10-Formyltetrahydrofolate + 0.497466 L-Alanine + 0.000215957 S-Adenosyl-L-methionine + 0.286451 L-Arginine + 0.233442 L-Asparagine + 0.233442 L-Aspartate + 52.4155 ATP + 0.00504062 Calcium + 0.00504062 Chloride + 0.000557809 Coenzyme A + 9.68419e-05 Co2+ + 0.129292 CTP + 0.000686609 Cu2+ + 0.0886878 L-Cysteine + 0.0253397 DATP + 0.0261638 DCTP + 0.0261638 DGTP + 0.0253397 DTTP + 0.000215957 Flavin adenine dinucleotide oxidized + 0.00650293 Fe2+ + 0.00756142 Fe3+ + 0.254849 L-Glutamine + 0.254849 L-Glutamate + 0.59329 Glycine + 0.208303 GTP + 47.0666 H2O + 0.0917461 L-Histidine + 0.281354 L-Isoleucine + 0.189029 Potassium + 0.436303 L-Leucine + 0.332324 L-Lysine + 0.148832 L-Methionine + 0.00840103 Magnesium + 0.000215957 5,10-Methylenetetrahydrofolate + 0.000669178 Mn2+ + 9.68419e-05 Menaquinol 8 + 0.00177318 Nicotinamide adenine dinucleotide + 0.000432883 Nicotinamide adenine dinucleotide phosphate + 0.179414 L-Phenylalanine + 0.214074 L-Proline + 0.000215957 Pyridoxal 5'-phosphate + 0.000215957 Riboflavin + 0.208977 L-Serine + 0.004201 Sulfate + 0.000215957 5,6,7,8-Tetrahydrofolate + 0.000215957 Thiamine diphosphate + 0.245675 L-Threonine + 0.0550478 L-Tryptophan + 0.133541 L-Tyrosine + 0.0968419 Undecaprenyl-diphospho-N-acetylmuramoyl-(N-acetylglucosamine)-L-ala-D-glu-meso-2,6-diaminopimeloyl-D-ala-D-ala + 0.139553 UTP + 0.409798 L-Valine + 0.000330231 Zinc => 52.2462 ADP + 52.2462 H+ + 52.242 Phosphate + 0.749462 Diphosphate